Molybdopterin biosynthesis in Streptomyces candidus

Class: Cofactor biosynthesis. Proteins placed by automatic annotation (unreviewed entries).

Member: molybdopterin molybdotransferase (EC 2.10.1.1). Genes: HNQ79_001930 (A0A7X0HFZ1), HNQ79_003842 (A0A7X0HJ83)
  adenylyl-molybdopterin + molybdate = Mo-molybdopterin + AMP + H(+) [RHEA:35047]
Member: GTP 3',8-cyclase (EC 4.1.99.22). Genes: moaA (HNQ79_005685, A0A7X0HKJ0)
  GTP + AH2 + S-adenosyl-L-methionine = (8S)-3',8-cyclo-7,8-dihydroguanosine 5'-triphosphate + 5'-deoxyadenosine + L-methionine + A + H(+) [RHEA:49576]
Member: cyclic pyranopterin monophosphate synthase (EC 4.6.1.17). Genes: moaC (HNQ79_001929, A0A7X0HFQ0)
  (8S)-3',8-cyclo-7,8-dihydroguanosine 5'-triphosphate = cyclic pyranopterin phosphate + diphosphate [RHEA:49580]
Other members. Genes: HNQ79_001928 (A0A7X0HD63)
